External stimuli response > light > red/far red light > transcriptional regulator (FRS)
Durio zibethinus, MapMan bin assignment (PLAZA 5.0)

Identifier: 26.1.1.6
Parent bin: External stimuli response > light > red/far red light

Genes assigned to this bin (2):
- Duzib068G0868
- Duzib211G0136
